One subsystem of EMBL GEMs Niabella soli DSM 19437 JS13 8 DSM 19437, a genome-scale metabolic model of Niabella soli DSM 19437 JS13 8 DSM 19437: 3 reactions and 4 genes.
The model file names no subsystems; reactions are grouped by the subsystem or pathway that their identifiers have in BiGG, VMH, KEGG or MetaCyc, so a group may be only a fragment of its pathway.

1. ACP1 FMN, EC 3.1.3.2
   FMN + H2O -> Phosphate + Riboflavin  (cytosol)
   Genes: WP_008586511.1 or WP_008588023.1

2. GTP cyclohydrolase II
   GTP + 3 H2O -> Formate + 2 H+ + Diphosphate + 2 5 Diamino 6 hydroxy 4 5 phosphoribosylamino pyrimidine  (cytosol)
   Genes: WP_008587982.1

3. Diaminohydroxyphosphoribosylaminopyrimidine deaminase
   H+ + H2O + 2 5 Diamino 6 hydroxy 4 5 phosphoribosylamino pyrimidine -> 5-Amino-6-(5'-phosphoribosylamino)uracil + Ammonium  (cytosol)
   Genes: WP_008583281.1

Genes: WP_008586511.1, WP_008588023.1, WP_008583281.1, WP_008587982.1

Subsystem: Riboflavin metabolism